# Thecc1EG040015 targets

Organism: Theobroma cacao
Source: PlantRegMap
Method: promoter scan with the factor's binding motif, no further support

Genes with the motif in their promoter (1299):
Thecc1EG000022, Thecc1EG000025, Thecc1EG000041, Thecc1EG000058, Thecc1EG000060, Thecc1EG000061, Thecc1EG000070, Thecc1EG000088, Thecc1EG000089, Thecc1EG000126, Thecc1EG000133, Thecc1EG000138, Thecc1EG000147, Thecc1EG000159, Thecc1EG000184, Thecc1EG000198, Thecc1EG000231, Thecc1EG000288, Thecc1EG000289, Thecc1EG000342, Thecc1EG000358, Thecc1EG000385, Thecc1EG000403, Thecc1EG000406, Thecc1EG000407,
Thecc1EG000428, Thecc1EG000462, Thecc1EG000470, Thecc1EG000502, Thecc1EG000555, Thecc1EG000573, Thecc1EG000612, Thecc1EG000657, Thecc1EG000673, Thecc1EG000679, Thecc1EG000683, Thecc1EG000702, Thecc1EG000703, Thecc1EG000725, Thecc1EG000732, Thecc1EG000741, Thecc1EG000746, Thecc1EG000785, Thecc1EG000786, Thecc1EG000801, Thecc1EG000808, Thecc1EG000812, Thecc1EG000826, Thecc1EG000857, Thecc1EG000875,
Thecc1EG000900, Thecc1EG000907, Thecc1EG000908, Thecc1EG000917, Thecc1EG000924, Thecc1EG000937, Thecc1EG000983, Thecc1EG001022, Thecc1EG001042, Thecc1EG001049, Thecc1EG001114, Thecc1EG001195, Thecc1EG001287, Thecc1EG001338, Thecc1EG001379, Thecc1EG001445, Thecc1EG001456, Thecc1EG001479, Thecc1EG001499, Thecc1EG001530, Thecc1EG001577, Thecc1EG001582, Thecc1EG001583, Thecc1EG001667, Thecc1EG001669,
Thecc1EG001674, Thecc1EG001713, Thecc1EG001742, Thecc1EG001744, Thecc1EG001774, Thecc1EG001934, Thecc1EG001947, Thecc1EG002011, Thecc1EG002020, Thecc1EG002067, Thecc1EG002117, Thecc1EG002130, Thecc1EG002134, Thecc1EG002176, Thecc1EG002206, Thecc1EG002311, Thecc1EG002360, Thecc1EG002380, Thecc1EG002410, Thecc1EG002598, Thecc1EG002666, Thecc1EG002672, Thecc1EG002737, Thecc1EG002744, Thecc1EG002745,
Thecc1EG002776, Thecc1EG002783, Thecc1EG002784, Thecc1EG002828, Thecc1EG002829, Thecc1EG002874, Thecc1EG002875, Thecc1EG002904, Thecc1EG002925, Thecc1EG003025, Thecc1EG003028, Thecc1EG003073, Thecc1EG003146, Thecc1EG003557, Thecc1EG003626, Thecc1EG003635, Thecc1EG003654, Thecc1EG003791, Thecc1EG003902, Thecc1EG003916, Thecc1EG003927, Thecc1EG003955, Thecc1EG003968, Thecc1EG003972, Thecc1EG003999,
Thecc1EG004127, Thecc1EG004180, Thecc1EG004200, Thecc1EG004215, Thecc1EG004223, Thecc1EG004303, Thecc1EG004329, Thecc1EG004357, Thecc1EG004361, Thecc1EG004384, Thecc1EG004385, Thecc1EG004398, Thecc1EG004441, Thecc1EG004442, Thecc1EG004486, Thecc1EG004494, Thecc1EG004495, Thecc1EG004505, Thecc1EG004541, Thecc1EG004622, Thecc1EG004624, Thecc1EG004657, Thecc1EG004671, Thecc1EG004676, Thecc1EG004686,
Thecc1EG004718, Thecc1EG004727, Thecc1EG004753, Thecc1EG004777, Thecc1EG004820, Thecc1EG004827, Thecc1EG004856, Thecc1EG004978, Thecc1EG005012, Thecc1EG005090, Thecc1EG005091, Thecc1EG005116, Thecc1EG005166, Thecc1EG005170, Thecc1EG005203, Thecc1EG005225, Thecc1EG005245, Thecc1EG005299, Thecc1EG005300, Thecc1EG005329, Thecc1EG005363, Thecc1EG005405, Thecc1EG005409, Thecc1EG005411, Thecc1EG005456,
Thecc1EG005460, Thecc1EG005464, Thecc1EG005466, Thecc1EG005481, Thecc1EG005549, Thecc1EG005560, Thecc1EG005561, Thecc1EG005571, Thecc1EG005590, Thecc1EG005686, Thecc1EG005726, Thecc1EG005775, Thecc1EG005783, Thecc1EG005786, Thecc1EG005787, Thecc1EG005843, Thecc1EG005895, Thecc1EG005904, Thecc1EG005913, Thecc1EG005914, Thecc1EG005936, Thecc1EG005992, Thecc1EG006078, Thecc1EG006086, Thecc1EG006087,
Thecc1EG006125, Thecc1EG006133, Thecc1EG006136, Thecc1EG006182, Thecc1EG006185, Thecc1EG006186, Thecc1EG006198, Thecc1EG006243, Thecc1EG006283, Thecc1EG006286, Thecc1EG006302, Thecc1EG006312, Thecc1EG006343, Thecc1EG006366, Thecc1EG006424, Thecc1EG006448, Thecc1EG006529, Thecc1EG006543, Thecc1EG006548, Thecc1EG006549, Thecc1EG006576, Thecc1EG006685, Thecc1EG006754, Thecc1EG006767, Thecc1EG006768,
Thecc1EG006779, Thecc1EG006785, Thecc1EG006805, Thecc1EG006826, Thecc1EG006833, Thecc1EG006887, Thecc1EG006896, Thecc1EG006937, Thecc1EG006940, Thecc1EG006954, Thecc1EG006989, Thecc1EG007030, Thecc1EG007050, Thecc1EG007123, Thecc1EG007138, Thecc1EG007154, Thecc1EG007155, Thecc1EG007162, Thecc1EG007177, Thecc1EG007181, Thecc1EG007182, Thecc1EG007183, Thecc1EG007187, Thecc1EG007200, Thecc1EG007204,
Thecc1EG007218, Thecc1EG007269, Thecc1EG007311, Thecc1EG007350, Thecc1EG007358, Thecc1EG007413, Thecc1EG007421, Thecc1EG007456, Thecc1EG007465, Thecc1EG007472, Thecc1EG007473, Thecc1EG007494, Thecc1EG007538, Thecc1EG007541, Thecc1EG007543, Thecc1EG007616, Thecc1EG007626, Thecc1EG007667, Thecc1EG007683, Thecc1EG007723, Thecc1EG007752, Thecc1EG007909, Thecc1EG007932, Thecc1EG007936, Thecc1EG007942,
Thecc1EG007959, Thecc1EG008041, Thecc1EG008042, Thecc1EG008066, Thecc1EG008099, Thecc1EG008138, Thecc1EG008182, Thecc1EG008184, Thecc1EG008216, Thecc1EG008260, Thecc1EG008269, Thecc1EG008343, Thecc1EG008351, Thecc1EG008377, Thecc1EG008392, Thecc1EG008635, Thecc1EG008666, Thecc1EG008724, Thecc1EG008736, Thecc1EG008816, Thecc1EG008817, Thecc1EG008819, Thecc1EG008820, Thecc1EG008859, Thecc1EG009090,
Thecc1EG009115, Thecc1EG009211, Thecc1EG009589, Thecc1EG009619, Thecc1EG009707, Thecc1EG009743, Thecc1EG010024, Thecc1EG010025, Thecc1EG010122, Thecc1EG010230, Thecc1EG010245, Thecc1EG010257, Thecc1EG010277, Thecc1EG010361, Thecc1EG010439, Thecc1EG010479, Thecc1EG010501, Thecc1EG010551, Thecc1EG010552, Thecc1EG010553, Thecc1EG010585, Thecc1EG010625, Thecc1EG010744, Thecc1EG010745, Thecc1EG010785,
Thecc1EG010809, Thecc1EG010811, Thecc1EG010820, Thecc1EG010895, Thecc1EG010998, Thecc1EG011023, Thecc1EG011053, Thecc1EG011059, Thecc1EG011138, Thecc1EG011155, Thecc1EG011188, Thecc1EG011211, Thecc1EG011216, Thecc1EG011288, Thecc1EG011306, Thecc1EG011324, Thecc1EG011363, Thecc1EG011364, Thecc1EG011369, Thecc1EG011475, Thecc1EG011511, Thecc1EG011522, Thecc1EG011641, Thecc1EG011642, Thecc1EG011665,
Thecc1EG011666, Thecc1EG011698, Thecc1EG011705, Thecc1EG011707, Thecc1EG011714, Thecc1EG011729, Thecc1EG011749, Thecc1EG011835, Thecc1EG011888, Thecc1EG011892, Thecc1EG011895, Thecc1EG011901, Thecc1EG011914, Thecc1EG011923, Thecc1EG011966, Thecc1EG011971, Thecc1EG011974, Thecc1EG011976, Thecc1EG012006, Thecc1EG012152, Thecc1EG012162, Thecc1EG012163, Thecc1EG012167, Thecc1EG012207, Thecc1EG012211,
Thecc1EG012260, Thecc1EG012266, Thecc1EG012292, Thecc1EG012293, Thecc1EG012306, Thecc1EG012310, Thecc1EG012311, Thecc1EG012331, Thecc1EG012351, Thecc1EG012377, Thecc1EG012425, Thecc1EG012535, Thecc1EG012548, Thecc1EG012559, Thecc1EG012562, Thecc1EG012621, Thecc1EG012834, Thecc1EG012930, Thecc1EG013364, Thecc1EG013367, Thecc1EG013483, Thecc1EG013524, Thecc1EG013691, Thecc1EG013784, Thecc1EG013966,
Thecc1EG014009, Thecc1EG014036, Thecc1EG014050, Thecc1EG014156, Thecc1EG014164, Thecc1EG014180, Thecc1EG014213, Thecc1EG014225, Thecc1EG014266, Thecc1EG014327, Thecc1EG014439, Thecc1EG014459, Thecc1EG014463, Thecc1EG014474, Thecc1EG014493, Thecc1EG014505, Thecc1EG014526, Thecc1EG014567, Thecc1EG014595, Thecc1EG014603, Thecc1EG014605, Thecc1EG014635, Thecc1EG014636, Thecc1EG014649, Thecc1EG014650,
Thecc1EG014661, Thecc1EG014681, Thecc1EG014685, Thecc1EG014715, Thecc1EG014719, Thecc1EG014724, Thecc1EG014766, Thecc1EG014767, Thecc1EG014773, Thecc1EG014841, Thecc1EG014859, Thecc1EG014860, Thecc1EG014919, Thecc1EG014924, Thecc1EG014962, Thecc1EG014977, Thecc1EG014994, Thecc1EG014996, Thecc1EG015009, Thecc1EG015014, Thecc1EG015031, Thecc1EG015072, Thecc1EG015081, Thecc1EG015127, Thecc1EG015135,
Thecc1EG015250, Thecc1EG015251, Thecc1EG015253, Thecc1EG015254, Thecc1EG015267, Thecc1EG015303, Thecc1EG015323, Thecc1EG015332, Thecc1EG015345, Thecc1EG015351, Thecc1EG015358, Thecc1EG015361, Thecc1EG015373, Thecc1EG015425, Thecc1EG015472, Thecc1EG015479, Thecc1EG015504, Thecc1EG015508, Thecc1EG015509, Thecc1EG015610, Thecc1EG015650, Thecc1EG015696, Thecc1EG015701, Thecc1EG015712, Thecc1EG015714,
Thecc1EG015725, Thecc1EG015731, Thecc1EG015823, Thecc1EG015830, Thecc1EG015860, Thecc1EG015861, Thecc1EG015873, Thecc1EG015916, Thecc1EG015946, Thecc1EG015964, Thecc1EG015987, Thecc1EG015989, Thecc1EG016030, Thecc1EG016073, Thecc1EG016085, Thecc1EG016102, Thecc1EG016117, Thecc1EG016221, Thecc1EG016236, Thecc1EG016270, Thecc1EG016319, Thecc1EG016326, Thecc1EG016333, Thecc1EG016355, Thecc1EG016379,
Thecc1EG016445, Thecc1EG016471, Thecc1EG016476, Thecc1EG016483, Thecc1EG016502, Thecc1EG016517, Thecc1EG016558, Thecc1EG016586, Thecc1EG016597, Thecc1EG016604, Thecc1EG016628, Thecc1EG016647, Thecc1EG016651, Thecc1EG016668, Thecc1EG016694, Thecc1EG016695, Thecc1EG016743, Thecc1EG016754, Thecc1EG016760, Thecc1EG016770, Thecc1EG016798, Thecc1EG016802, Thecc1EG016845, Thecc1EG016847, Thecc1EG016856,
Thecc1EG016864, Thecc1EG016908, Thecc1EG016954, Thecc1EG017121, Thecc1EG017140, Thecc1EG017170, Thecc1EG017185, Thecc1EG017269, Thecc1EG017278, Thecc1EG017297, Thecc1EG017339, Thecc1EG017384, Thecc1EG017497, Thecc1EG017531, Thecc1EG017687, Thecc1EG017765, Thecc1EG018116, Thecc1EG018126, Thecc1EG018188, Thecc1EG018447, Thecc1EG018488, Thecc1EG018807, Thecc1EG018817, Thecc1EG018818, Thecc1EG018828,
Thecc1EG018841, Thecc1EG018856, Thecc1EG018916, Thecc1EG018977, Thecc1EG019014, Thecc1EG019050, Thecc1EG019074, Thecc1EG019218, Thecc1EG019219, Thecc1EG019255, Thecc1EG019270, Thecc1EG019300, Thecc1EG019322, Thecc1EG019327, Thecc1EG019363, Thecc1EG019421, Thecc1EG019461, Thecc1EG019529, Thecc1EG019538, Thecc1EG019645, Thecc1EG019694, Thecc1EG019720, Thecc1EG019721, Thecc1EG019731, Thecc1EG019796,
Thecc1EG019836, Thecc1EG019866, Thecc1EG019881, Thecc1EG020024, Thecc1EG020064, Thecc1EG020095, Thecc1EG020099, Thecc1EG020145, Thecc1EG020205, Thecc1EG020243, Thecc1EG020285, Thecc1EG020362, Thecc1EG020368, Thecc1EG020406, Thecc1EG020410, Thecc1EG020436, Thecc1EG020467, Thecc1EG020490, Thecc1EG020519, Thecc1EG020568, Thecc1EG020584, Thecc1EG020586, Thecc1EG020615, Thecc1EG020616, Thecc1EG020637,
Thecc1EG020662, Thecc1EG020685, Thecc1EG020695, Thecc1EG020770, Thecc1EG020779, Thecc1EG020783, Thecc1EG020809, Thecc1EG020871, Thecc1EG020889, Thecc1EG020904, Thecc1EG020932, Thecc1EG020973, Thecc1EG021016, Thecc1EG021040, Thecc1EG021044, Thecc1EG021045, Thecc1EG021049, Thecc1EG021082, Thecc1EG021147, Thecc1EG021158, Thecc1EG021189, Thecc1EG021204, Thecc1EG021228, Thecc1EG021239, Thecc1EG021296,
Thecc1EG021337, Thecc1EG021350, Thecc1EG021388, Thecc1EG021396, Thecc1EG021408, Thecc1EG021412, Thecc1EG021413, Thecc1EG021454, Thecc1EG021487, Thecc1EG021516, Thecc1EG021521, Thecc1EG021522, Thecc1EG021525, Thecc1EG021549, Thecc1EG021555, Thecc1EG021592, Thecc1EG021593, Thecc1EG021627, Thecc1EG021684, Thecc1EG021693, Thecc1EG021737, Thecc1EG021762, Thecc1EG021780, Thecc1EG021796, Thecc1EG021798,
Thecc1EG021827, Thecc1EG021898, Thecc1EG021915, Thecc1EG021916, Thecc1EG021922, Thecc1EG021973, Thecc1EG021979, Thecc1EG022050, Thecc1EG022066, Thecc1EG022074, Thecc1EG022076, Thecc1EG022094, Thecc1EG022095, Thecc1EG022157, Thecc1EG022242, Thecc1EG022283, Thecc1EG022284, Thecc1EG022320, Thecc1EG022361, Thecc1EG022376, Thecc1EG022393, Thecc1EG022426, Thecc1EG022483, Thecc1EG022491, Thecc1EG022493,
Thecc1EG022515, Thecc1EG022546, Thecc1EG022589, Thecc1EG022621, Thecc1EG022658, Thecc1EG022924, Thecc1EG022926, Thecc1EG022927, Thecc1EG022977, Thecc1EG023093, Thecc1EG023155, Thecc1EG023267, Thecc1EG023529, Thecc1EG023861, Thecc1EG023903, Thecc1EG024053, Thecc1EG024073, Thecc1EG024252, Thecc1EG024253, Thecc1EG024317, Thecc1EG024333, Thecc1EG024343, Thecc1EG024387, Thecc1EG024415, Thecc1EG024470,
Thecc1EG024536, Thecc1EG024563, Thecc1EG024604, Thecc1EG024632, Thecc1EG024635, Thecc1EG024783, Thecc1EG024810, Thecc1EG024852, Thecc1EG024901, Thecc1EG024932, Thecc1EG024956, Thecc1EG024966, Thecc1EG024984, Thecc1EG025031, Thecc1EG025037, Thecc1EG025079, Thecc1EG025086, Thecc1EG025127, Thecc1EG025140, Thecc1EG025156, Thecc1EG025176, Thecc1EG025200, Thecc1EG025221, Thecc1EG025251, Thecc1EG025258,
Thecc1EG025271, Thecc1EG025345, Thecc1EG025390, Thecc1EG025391, Thecc1EG025442, Thecc1EG025449, Thecc1EG025491, Thecc1EG025576, Thecc1EG025712, Thecc1EG025747, Thecc1EG025845, Thecc1EG025848, Thecc1EG025925, Thecc1EG026014, Thecc1EG026028, Thecc1EG026029, Thecc1EG026034, Thecc1EG026035, Thecc1EG026070, Thecc1EG026123, Thecc1EG026128, Thecc1EG026186, Thecc1EG026197, Thecc1EG026209, Thecc1EG026270,
Thecc1EG026343, Thecc1EG026354, Thecc1EG026410, Thecc1EG026445, Thecc1EG026465, Thecc1EG026466, Thecc1EG026500, Thecc1EG026568, Thecc1EG026572, Thecc1EG026595, Thecc1EG026623, Thecc1EG026661, Thecc1EG026669, Thecc1EG026774, Thecc1EG026779, Thecc1EG026808, Thecc1EG026872, Thecc1EG026881, Thecc1EG026904, Thecc1EG026914, Thecc1EG026990, Thecc1EG027014, Thecc1EG027100, Thecc1EG027102, Thecc1EG027106,
Thecc1EG027148, Thecc1EG027157, Thecc1EG027172, Thecc1EG027375, Thecc1EG027386, Thecc1EG027389, Thecc1EG027401, Thecc1EG027427, Thecc1EG027550, Thecc1EG027569, Thecc1EG027604, Thecc1EG027657, Thecc1EG027726, Thecc1EG027734, Thecc1EG027788, Thecc1EG027789, Thecc1EG028037, Thecc1EG028043, Thecc1EG028106, Thecc1EG028130, Thecc1EG028139, Thecc1EG028262, Thecc1EG028321, Thecc1EG028322, Thecc1EG028353,
Thecc1EG028516, Thecc1EG028727, Thecc1EG028735, Thecc1EG028749, Thecc1EG028876, Thecc1EG028882, Thecc1EG028884, Thecc1EG028903, Thecc1EG029020, Thecc1EG029035, Thecc1EG029052, Thecc1EG029103, Thecc1EG029126, Thecc1EG029130, Thecc1EG029137, Thecc1EG029143, Thecc1EG029152, Thecc1EG029209, Thecc1EG029241, Thecc1EG029245, Thecc1EG029246, Thecc1EG029260, Thecc1EG029286, Thecc1EG029303, Thecc1EG029309,
Thecc1EG029312, Thecc1EG029323, Thecc1EG029324, Thecc1EG029385, Thecc1EG029391, Thecc1EG029398, Thecc1EG029400, Thecc1EG029496, Thecc1EG029501, Thecc1EG029514, Thecc1EG029545, Thecc1EG029547, Thecc1EG029556, Thecc1EG029566, Thecc1EG029641, Thecc1EG029658, Thecc1EG029713, Thecc1EG029739, Thecc1EG029801, Thecc1EG029810, Thecc1EG029820, Thecc1EG029824, Thecc1EG029830, Thecc1EG029833, Thecc1EG029901,
Thecc1EG029939, Thecc1EG029985, Thecc1EG030010, Thecc1EG030025, Thecc1EG030057, Thecc1EG030078, Thecc1EG030084, Thecc1EG030107, Thecc1EG030113, Thecc1EG030152, Thecc1EG030190, Thecc1EG030219, Thecc1EG030231, Thecc1EG030232, Thecc1EG030239, Thecc1EG030250, Thecc1EG030266, Thecc1EG030318, Thecc1EG030320, Thecc1EG030343, Thecc1EG030358, Thecc1EG030366, Thecc1EG030423, Thecc1EG030425, Thecc1EG030441,
Thecc1EG030470, Thecc1EG030502, Thecc1EG030549, Thecc1EG030629, Thecc1EG030630, Thecc1EG030723, Thecc1EG030756, Thecc1EG030767, Thecc1EG030793, Thecc1EG030805, Thecc1EG030808, Thecc1EG030818, Thecc1EG030839, Thecc1EG030855, Thecc1EG030867, Thecc1EG030868, Thecc1EG030897, Thecc1EG030969, Thecc1EG031092, Thecc1EG031178, Thecc1EG031310, Thecc1EG031319, Thecc1EG031350, Thecc1EG031368, Thecc1EG031483,
Thecc1EG031512, Thecc1EG031514, Thecc1EG031550, Thecc1EG031607, Thecc1EG031622, Thecc1EG031682, Thecc1EG031702, Thecc1EG031722, Thecc1EG031734, Thecc1EG031794, Thecc1EG031841, Thecc1EG031888, Thecc1EG031907, Thecc1EG031987, Thecc1EG031992, Thecc1EG032005, Thecc1EG032036, Thecc1EG032104, Thecc1EG032120, Thecc1EG032121, Thecc1EG032149, Thecc1EG032188, Thecc1EG032277, Thecc1EG032390, Thecc1EG032408,
Thecc1EG032420, Thecc1EG032439, Thecc1EG032469, Thecc1EG032472, Thecc1EG032532, Thecc1EG032573, Thecc1EG032576, Thecc1EG032677, Thecc1EG032976, Thecc1EG033028, Thecc1EG033029, Thecc1EG033043, Thecc1EG033215, Thecc1EG033423, Thecc1EG033439, Thecc1EG033454, Thecc1EG033455, Thecc1EG033464, Thecc1EG033469, Thecc1EG033500, Thecc1EG033690, Thecc1EG033736, Thecc1EG033752, Thecc1EG033822, Thecc1EG033826,
Thecc1EG033847, Thecc1EG033879, Thecc1EG033896, Thecc1EG033928, Thecc1EG033962, Thecc1EG033993, Thecc1EG034027, Thecc1EG034028, Thecc1EG034043, Thecc1EG034044, Thecc1EG034046, Thecc1EG034048, Thecc1EG034050, Thecc1EG034061, Thecc1EG034064, Thecc1EG034066, Thecc1EG034072, Thecc1EG034095, Thecc1EG034096, Thecc1EG034194, Thecc1EG034205, Thecc1EG034210, Thecc1EG034220, Thecc1EG034225, Thecc1EG034233,
Thecc1EG034254, Thecc1EG034314, Thecc1EG034322, Thecc1EG034356, Thecc1EG034357, Thecc1EG034391, Thecc1EG034416, Thecc1EG034417, Thecc1EG034420, Thecc1EG034427, Thecc1EG034448, Thecc1EG034453, Thecc1EG034484, Thecc1EG034485, Thecc1EG034492, Thecc1EG034519, Thecc1EG034547, Thecc1EG034590, Thecc1EG034591, Thecc1EG034666, Thecc1EG034696, Thecc1EG034707, Thecc1EG034714, Thecc1EG034739, Thecc1EG034747,
Thecc1EG034771, Thecc1EG034772, Thecc1EG034814, Thecc1EG034827, Thecc1EG034829, Thecc1EG034859, Thecc1EG034860, Thecc1EG034862, Thecc1EG034869, Thecc1EG034886, Thecc1EG034905, Thecc1EG034989, Thecc1EG035010, Thecc1EG035033, Thecc1EG035121, Thecc1EG035132, Thecc1EG035212, Thecc1EG035232, Thecc1EG035245, Thecc1EG035363, Thecc1EG035467, Thecc1EG035474, Thecc1EG035524, Thecc1EG035528, Thecc1EG035623,
Thecc1EG035808, Thecc1EG035854, Thecc1EG035981, Thecc1EG035997, Thecc1EG036038, Thecc1EG036040, Thecc1EG036049, Thecc1EG036068, Thecc1EG036070, Thecc1EG036285, Thecc1EG036343, Thecc1EG036344, Thecc1EG036365, Thecc1EG036366, Thecc1EG036432, Thecc1EG036441, Thecc1EG036468, Thecc1EG036503, Thecc1EG036667, Thecc1EG036698, Thecc1EG036754, Thecc1EG036777, Thecc1EG036783, Thecc1EG036786, Thecc1EG036814,
Thecc1EG036819, Thecc1EG036820, Thecc1EG036826, Thecc1EG036849, Thecc1EG036881, Thecc1EG036902, Thecc1EG036932, Thecc1EG036992, Thecc1EG037018, Thecc1EG037048, Thecc1EG037065, Thecc1EG037100, Thecc1EG037102, Thecc1EG037141, Thecc1EG037164, Thecc1EG037195, Thecc1EG037200, Thecc1EG037207, Thecc1EG037223, Thecc1EG037231, Thecc1EG037233, Thecc1EG037237, Thecc1EG037240, Thecc1EG037257, Thecc1EG037310,
Thecc1EG037326, Thecc1EG037327, Thecc1EG037390, Thecc1EG037446, Thecc1EG037452, Thecc1EG037454, Thecc1EG037465, Thecc1EG037471, Thecc1EG037472, Thecc1EG037478, Thecc1EG037495, Thecc1EG037505, Thecc1EG037536, Thecc1EG037567, Thecc1EG037590, Thecc1EG037592, Thecc1EG037636, Thecc1EG037650, Thecc1EG037669, Thecc1EG037670, Thecc1EG037711, Thecc1EG037713, Thecc1EG037728, Thecc1EG037756, Thecc1EG037786,
Thecc1EG037802, Thecc1EG037816, Thecc1EG037876, Thecc1EG037911, Thecc1EG037955, Thecc1EG037976, Thecc1EG037985, Thecc1EG037999, Thecc1EG038005, Thecc1EG038006, Thecc1EG038110, Thecc1EG038119, Thecc1EG038120, Thecc1EG038145, Thecc1EG038180, Thecc1EG038217, Thecc1EG038257, Thecc1EG038275, Thecc1EG038359, Thecc1EG038373, Thecc1EG038402, Thecc1EG038409, Thecc1EG038412, Thecc1EG038442, Thecc1EG038627,
Thecc1EG038819, Thecc1EG038835, Thecc1EG039167, Thecc1EG039168, Thecc1EG039309, Thecc1EG039332, Thecc1EG039413, Thecc1EG039500, Thecc1EG039559, Thecc1EG039609, Thecc1EG039765, Thecc1EG039861, Thecc1EG039895, Thecc1EG039929, Thecc1EG039966, Thecc1EG040521, Thecc1EG040529, Thecc1EG040556, Thecc1EG040601, Thecc1EG040725, Thecc1EG040726, Thecc1EG040745, Thecc1EG040834, Thecc1EG040837, Thecc1EG040951,
Thecc1EG041007, Thecc1EG041044, Thecc1EG041057, Thecc1EG041081, Thecc1EG041123, Thecc1EG041130, Thecc1EG041168, Thecc1EG041219, Thecc1EG041223, Thecc1EG041229, Thecc1EG041284, Thecc1EG041286, Thecc1EG041298, Thecc1EG041346, Thecc1EG041362, Thecc1EG041366, Thecc1EG041383, Thecc1EG041400, Thecc1EG041446, Thecc1EG041470, Thecc1EG041471, Thecc1EG041474, Thecc1EG041531, Thecc1EG041554, Thecc1EG041562,
Thecc1EG041573, Thecc1EG041617, Thecc1EG041644, Thecc1EG041697, Thecc1EG041749, Thecc1EG041786, Thecc1EG041787, Thecc1EG041809, Thecc1EG041855, Thecc1EG041894, Thecc1EG041895, Thecc1EG041907, Thecc1EG041995, Thecc1EG042004, Thecc1EG042045, Thecc1EG042071, Thecc1EG042139, Thecc1EG042148, Thecc1EG042177, Thecc1EG042178, Thecc1EG042179, Thecc1EG042197, Thecc1EG042203, Thecc1EG042210, Thecc1EG042241,
Thecc1EG042307, Thecc1EG042316, Thecc1EG042327, Thecc1EG042329, Thecc1EG042330, Thecc1EG042337, Thecc1EG042338, Thecc1EG042382, Thecc1EG042388, Thecc1EG042399, Thecc1EG042443, Thecc1EG042453, Thecc1EG042459, Thecc1EG042467, Thecc1EG042535, Thecc1EG042611, Thecc1EG042646, Thecc1EG042648, Thecc1EG042664, Thecc1EG042670, Thecc1EG042687, Thecc1EG042750, Thecc1EG042753, Thecc1EG042755, Thecc1EG042768,
Thecc1EG042775, Thecc1EG042875, Thecc1EG042964, Thecc1EG043005, Thecc1EG043009, Thecc1EG043124, Thecc1EG043130, Thecc1EG043141, Thecc1EG043175, Thecc1EG043184, Thecc1EG043199, Thecc1EG043268, Thecc1EG043271, Thecc1EG043338, Thecc1EG043363, Thecc1EG043377, Thecc1EG043378, Thecc1EG043452, Thecc1EG043659, Thecc1EG043707, Thecc1EG043862, Thecc1EG044158, Thecc1EG044225, Thecc1EG044376, Thecc1EG044377,
Thecc1EG044392, Thecc1EG044534, Thecc1EG044644, Thecc1EG044693, Thecc1EG044705, Thecc1EG044717, Thecc1EG044764, Thecc1EG044781, Thecc1EG044835, Thecc1EG045018, Thecc1EG045023, Thecc1EG045116, Thecc1EG045247, Thecc1EG045299, Thecc1EG045324, Thecc1EG045334, Thecc1EG045358, Thecc1EG045378, Thecc1EG045379, Thecc1EG045541, Thecc1EG045560, Thecc1EG045590, Thecc1EG045592, Thecc1EG045611, Thecc1EG045616,
Thecc1EG045637, Thecc1EG045887, Thecc1EG045934, Thecc1EG045948, Thecc1EG045983, Thecc1EG046018, Thecc1EG046219, Thecc1EG046230, Thecc1EG046272, Thecc1EG046274, Thecc1EG046338, Thecc1EG046421, Thecc1EG046676, Thecc1EG046686, Thecc1EG046738, Thecc1EG046761, Thecc1EG046795, Thecc1EG046819, Thecc1EG046833, Thecc1EG046911, Thecc1EG046955, Thecc1EG047017, Thecc1EG047054, Thecc1EG047091
